Integrin signaling - Camelus dromedarius (Arabian camel)
KEGG pathway cdk04518
Organism: Camelus dromedarius (Arabian camel) (Eukaryotes > Animals > Mammals > Artiodactyla)
Derived from the reference map by orthology, which does not show that the pathway is active here.

[Interactions and regulation (reference wiring, genes placed by orthology)]
LAMC3 group (LAMC3, LAMB4, LAMA2, LAMA1, LAMA3, LAMA5, LAMA4, LAMB1, LAMB2, LAMB3, LAMC1, LAMC2) activates the complex of ITGB1 + ITGA3.
VCAM1 activates the complex of ITGA9 + ITGB1.
FN1 activates the complex of ITGB1 + ITGA5.
FN1 activates the complex of ITGAV + ITGB1.
COL1A2 group (COL1A2, COL1A1, COL2A1, COL4A4, COL4A3, COL4A2, COL4A1, COL4A6, COL4A5, COL6A5, COL6A1, COL6A2, COL6A3, COL9A1, COL9A3, COL9A2, 105088769 [COL6A], 105088773 [COL6A]) activates the complex of ITGB1 + ITGA1.
LAMC3 group activates the complex of ITGB1 + ITGA1.
COL1A2 group activates the complex of ITGA2 + ITGB1.
LAMC3 group activates the complex of ITGA2 + ITGB1.
CHAD activates the complex of ITGA2 + ITGB1.
RELN activates the complex of ITGB1 + ITGA3.
THBS4 group (THBS4, THBS3, THBS2, COMP, THBS1) activates the complex of ITGB1 + ITGA3.
LAMC3 group activates the complex of ITGB1 + ITGA6.
SPP1 activates the complex of ITGA9 + ITGB1.
TNXB group (TNXB, TNR, TNN, TNC) activates the complex of ITGA9 + ITGB1.
VCAM1 activates the complex of ITGB1 + ITGA4.
ICAM4 activates the complex of ITGB1 + ITGA4.
MADCAM1 activates the complex of ITGB1 + ITGA4.
CDH1 activates the complex of ITGAE + ITGB7.
ICAM1 group (ICAM1, ICAM2, ICAM3, ICAM4) activates the complex of ITGAL + ITGB2.
C3 activates the complex of ITGAM + ITGB2.
ICAM1/ICAM4 activates the complex of ITGAM + ITGB2.
FGA/FGB/FGG activates the complex of ITGAM + ITGB2.
FN1 activates the complex of ITGA8 + ITGB1.
VTN activates the complex of ITGA8 + ITGB1.
TNXB group activates the complex of ITGA8 + ITGB1.
FBN1 activates the complex of ITGB1 + ITGA5.
116156512 [DSPP] activates the complex of ITGB1 + ITGA5.
SPP1 activates the complex of ITGB1 + ITGA5.
THBS4 group activates the complex of ITGB1 + ITGA5.
SPP1 activates the complex of ITGAV + ITGB1.
VTN activates the complex of ITGAV + ITGB1.
VTN activates the complex of ITGAV + ITGB3.
FN1 activates the complex of ITGAV + ITGB3.
VWF activates the complex of ITGAV + ITGB3.
SPP1 activates the complex of ITGAV + ITGB3.
COL1A2 group activates the complex of ITGA10 + ITGB1.
COL1A2 group activates the complex of ITGA11 + ITGB1.
LAMC3 group activates the complex of ITGB1 + 105106632 [ITGA7].
LAMC3 group activates the complex of ITGA6 + ITGB4.
FN1 activates the complex of ITGA4 + ITGB7.
FN1 activates the complex of ITGB1 + ITGA4.
SPP1 activates the complex of ITGB1 + ITGA4.
THBS4 group activates the complex of ITGB1 + ITGA4.
MADCAM1 activates the complex of ITGA4 + ITGB7.
VCAM1 activates the complex of ITGA4 + ITGB7.
C3 activates the complex of ITGAX + ITGB2.
ICAM1/ICAM4 activates the complex of ITGAX + ITGB2.
FGA/FGB/FGG activates the complex of ITGAX + ITGB2.
ICAM3 activates the complex of ITGAD + ITGB2.
VCAM1 activates the complex of ITGAD + ITGB2.
FGA/FGB/FGG activates the complex of ITGAD + ITGB2.
The complex of NPNT + FREM2/FREM1 + FRAS1 activates the complex of ITGA8 + ITGB1.
FN1 activates the complex of ITGA2B + ITGB3.
VWF activates the complex of ITGA2B + ITGB3.
THBS4 group activates the complex of ITGA2B + ITGB3.
FGA/FGB/FGG activates the complex of ITGA2B + ITGB3.
THBS4 group activates the complex of ITGAV + ITGB3.
VTN activates the complex of ITGAV + ITGB5.
IBSP activates the complex of ITGAV + ITGB5.
SPP1 activates the complex of ITGAV + ITGB5.
DMP1 activates the complex of ITGAV + ITGB3.
FGA/FGB/FGG activates the complex of ITGAV + ITGB3.
TGFB1 activates the complex of ITGAV + ITGB5.
SPP1 activates the complex of ITGA4 + ITGB7.
FN1 activates the complex of ITGAD + ITGB2.
VTN activates the complex of ITGA2B + ITGB3.
FN1 activates the complex of ITGB6 + ITGAV.
TNXB group activates the complex of ITGB6 + ITGAV.
FN1 activates the complex of ITGB8 + ITGAV.
116156512 [DSPP] activates the complex of ITGB6 + ITGAV.
TGFB1 activates the complex of ITGB6 + ITGAV.
TGFB1 activates the complex of ITGB8 + ITGAV.
CHAD group (LAMC3, CHAD, COL1A2, COL1A1, COL2A1, COL4A4, COL4A3, COL4A2, COL4A1, COL4A6, COL4A5, COL6A5, COL6A1, COL6A2, COL6A3, COL9A1, COL9A3, COL9A2, THBS4, THBS3, THBS2, COMP, FREM2, FREM1, DMP1, FBN1, FGA, FGB, FGG, LAMB4, FN1, NPNT, LAMA2, LAMA1, TNXB, TNR, TNN, TNC, IBSP, ICAM1, ICAM2, ICAM3, ICAM4, LAMA3, LAMA5, LAMA4, LAMB1, LAMB2, LAMB3, LAMC1, LAMC2, RELN, SPP1, TGFB1, THBS1, C3, VCAM1, VTN, VWF, FRAS1, MADCAM1, CDH1, 105088769 [COL6A], 105088773 [COL6A], 116156512 [DSPP]) activates the complex of ITGB1 group (ITGB1, ITGB2, ITGB3, ITGB4, ITGB5, ITGB6, ITGB7, ITGB8) + ITGA11 group (ITGA11, ITGA6, ITGA1, ITGA2, ITGA2B, ITGA3, ITGA4, ITGA5, ITGA9, ITGAD, ITGAE, ITGAL, ITGAM, ITGAV, ITGAX, ITGA10, ITGA8, 105106632 [ITGA7]).
The complex of ITGB1 group + ITGA11 group activates FLNA/FLNB, TLN2/TLN1, VCL, PXN, ACTN1/ACTN4, FERMT2/FERMT1/FERMT3, the complex of PARVA/PARVG/PARVB + LIMS2/LIMS1 + ILK, PTK2 and SRC.
PXN activates ACTB group (ACTB, ACTG1, 105104077 [ACTB_G1], 105105716 [ACTB_G1], 116150665 [ACTB_G1]).
VCL activates ACTB group.
TLN2/TLN1 activates ACTB group.
FLNA/FLNB activates ACTB group.
The complex of PARVA/PARVG/PARVB + LIMS2/LIMS1 + ILK activates ACTB group and ARHGEF6.
ARHGEF6 activates RAC2/RAC3 and CDC42.
CDC42 indirectly activates ACTB group.
RAC2/RAC3 indirectly activates ACTB group.
ACTN1/ACTN4 activates ACTB group.
SRC activates PIK3R1 group (PIK3R1, PIK3R3, PIK3R2, PIK3CA, PIK3CB, PIK3CD).
PIK3R1 group indirectly activates AKT2/AKT3/AKT1.
AKT2/AKT3/AKT1 activates MTOR by phosphorylation.
PTK2 activates PIK3R1 group.
ILK inhibits GSK3B by phosphorylation.
ILK activates AKT2/AKT3/AKT1 by phosphorylation.
GSK3B inhibits CTNNB1 by phosphorylation.
CTNNB1 indirectly activates CCND1/CCND2/CCND3.
EGF group (EGF, VEGFC, VEGFD, HGF, IGF1, PDGFA, PDGFB, PGF, PDGFC, PDGFD, VEGFA, VEGFB) activates EGFR group (EGFR, ERBB2, FLT1, FLT4, IGF1R, KDR, MET, PDGFRA, PDGFRB).
EGFR group binds NCK2.
NCK2 binds LIMS2/LIMS1.

[Genes]
PIK3CA (105085928): phosphatidylinositol 4,5-bisphosphate 3-kinase catalytic subunit alpha isoform [K00922; EC 2.7.1.153]
PIK3CB (105086305): phosphatidylinositol 4,5-bisphosphate 3-kinase catalytic subunit beta isoform [K00922; EC 2.7.1.153]
PIK3CD (105107003): phosphatidylinositol 4,5-bisphosphate 3-kinase catalytic subunit delta isoform [K00922; EC 2.7.1.153]
CTNNB1 (105084622): catenin beta-1 [K02105]
PIK3R1 (105084758): phosphatidylinositol 3-kinase regulatory subunit alpha isoform X1 [K02649]
PIK3R3 (105092913): phosphatidylinositol 3-kinase regulatory subunit gamma isoform X2 [K02649]
PIK3R2 (105101867): phosphatidylinositol 3-kinase regulatory subunit beta isoform X1 [K02649]
GSK3B (105090321): glycogen synthase kinase-3 beta isoform X1 [K03083; EC 2.7.11.26]
VWF (105098230): von Willebrand factor [K03900]
FGA (105089287): fibrinogen alpha chain [K03903]
FGB (105089288): fibrinogen beta chain [K03904]
FGG (105089286): fibrinogen gamma chain isoform X1 [K03905]
C3 (105104550): complement C3 [K03990]
EGF (105089905): pro-epidermal growth factor isoform X1 [K04357]
PDGFA (105102061): platelet-derived growth factor subunit A isoform X1 [K04359]
EGFR (105105749): LOW QUALITY PROTEIN: epidermal growth factor receptor [K04361; EC 2.7.10.1]
PDGFRA (105103397): platelet-derived growth factor receptor alpha [K04363; EC 2.7.10.1]
CDC42 (105088868): cell division control protein 42 homolog isoform X1 [K04393]
FLNA (105098720): filamin-A isoform X1 [K04437]
AKT2 (105093393): RAC-beta serine/threonine-protein kinase isoform X1 [K04456; EC 2.7.11.1]
AKT3 (105099264): RAC-gamma serine/threonine-protein kinase isoform X3 [K04456; EC 2.7.11.1]
AKT1 (105104845): RAC-alpha serine/threonine-protein kinase isoform X1 [K04456; EC 2.7.11.1]
CCND1 (105104393): LOW QUALITY PROTEIN: G1/S-specific cyclin-D1 [K04503]
THBS4 (105084831): thrombospondin-4 [K04659]
THBS3 (105088884): thrombospondin-3 isoform X1 [K04659]
THBS2 (105091818): thrombospondin-2 [K04659]
COMP (105101885): cartilage oligomeric matrix protein [K04659]
ERBB2 (105099069): receptor tyrosine-protein kinase erbB-2 [K05083; EC 2.7.10.1]
IGF1R (105093441): insulin-like growth factor 1 receptor [K05087; EC 2.7.10.1]
PDGFRB (105098486): platelet-derived growth factor receptor beta [K05089; EC 2.7.10.1]
FLT1 (105086584): vascular endothelial growth factor receptor 1 [K05096; EC 2.7.10.1]
FLT4 (105100622): vascular endothelial growth factor receptor 3 isoform X1 [K05097; EC 2.7.10.1]
KDR (105091598): vascular endothelial growth factor receptor 2 isoform X1 [K05098; EC 2.7.10.1]
MET (105085321): hepatocyte growth factor receptor isoform X1 [K05099; EC 2.7.10.1]
VEGFA (105088633): vascular endothelial growth factor A [K05448]
VEGFC (105084416): vascular endothelial growth factor C [K05449]
VEGFD (105100399): vascular endothelial growth factor D [K05449]
PDGFC (105101177): platelet-derived growth factor C isoform X1 [K05450]
PDGFD (116155424): platelet-derived growth factor D [K05450]
IGF1 (105097468): insulin-like growth factor I isoform X1 [K05459]
HGF (105100369): hepatocyte growth factor isoform X1 [K05460]
LAMC1 (105096228): laminin subunit gamma-1 [K05635]
LAMB1 (105093058): laminin subunit beta-1 [K05636]
LAMA2 (105096330): laminin subunit alpha-2 isoform X1 [K05637]
LAMA1 (105099434): laminin subunit alpha-1 isoform X1 [K05637]
CDH1 (105088409): cadherin-1 isoform X2 [K05689]
105104077: actin-like [K05692]
ACTB (105104247): actin, cytoplasmic 1 [K05692]
105105716: actin, cytoplasmic 2 [K05692]
116150665: actin, cytoplasmic 1-like [K05692]
ACTG1 (116157849): LOW QUALITY PROTEIN: actin, cytoplasmic 2 [K05692]
ACTN1 (105086159): alpha-actinin-1 isoform X1 [K05699]
ACTN4 (105101782): alpha-actinin-4 isoform X1 [K05699]
VCL (105092450): vinculin isoform X1 [K05700]
SRC (105084996): proto-oncogene tyrosine-protein kinase Src isoform X1 [K05704; EC 2.7.10.2]
FN1 (105086605): fibronectin isoform X1 [K05717]
ITGAL (105102736): integrin alpha-L isoform X4 [K05718]
ITGB1 (105100650): integrin beta-1 isoform X1 [K05719]
PTK2 (105095121): focal adhesion kinase 1 isoform X1 [K05725; EC 2.7.10.2]
ARHGEF6 (105101646): rho guanine nucleotide exchange factor 6 isoform X1 [K05729]
PXN (105102004): paxillin isoform X1 [K05760]
COL1A2 (105088734): collagen alpha-2(I) chain [K06236]
COL1A1 (105104820): collagen alpha-1(I) chain isoform X1 [K06236]
COL4A4 (105088289): collagen alpha-4(IV) chain isoform X1 [K06237]
COL4A3 (105088300): collagen alpha-3(IV) chain isoform X1 [K06237]
COL4A2 (105094076): LOW QUALITY PROTEIN: collagen alpha-2(IV) chain [K06237]
COL4A1 (105094080): collagen alpha-1(IV) chain [K06237]
COL4A6 (105095427): collagen alpha-6(IV) chain isoform X1 [K06237]
COL4A5 (105099555): collagen alpha-5(IV) chain isoform X2 [K06237]
105088769: collagen alpha-6(VI) chain-like isoform X1 [K06238]
COL6A5 (105088770): collagen alpha-5(VI) chain isoform X1 [K06238]
105088773: collagen alpha-4(VI) chain-like [K06238]
COL6A1 (105090586): LOW QUALITY PROTEIN: collagen alpha-1(VI) chain [K06238]
COL6A2 (105090598): LOW QUALITY PROTEIN: collagen alpha-2(VI) chain [K06238]
COL6A3 (105102875): collagen alpha-3(VI) chain isoform X3 [K06238]
LAMA3 (105086476): LOW QUALITY PROTEIN: laminin subunit alpha-3 [K06240]
LAMA5 (105095694): LOW QUALITY PROTEIN: laminin subunit alpha-5 [K06240]
LAMA4 (105099215): laminin subunit alpha-4 isoform X1 [K06241]
LAMB2 (105087776): laminin subunit beta-2 isoform X1 [K06243]
LAMB3 (105099347): laminin subunit beta-3 [K06244]
LAMB4 (105093059): LOW QUALITY PROTEIN: laminin subunit beta-4 [K06245]
LAMC2 (105096227): laminin subunit gamma-2 [K06246]
LAMC3 (105085161): laminin subunit gamma-3 isoform X1 [K06247]
CHAD (105097742): chondroadherin [K06248]
RELN (105093049): reelin [K06249; EC 3.4.21.-]
SPP1 (105091573): osteopontin [K06250]
VTN (105088189): vitronectin [K06251]
TNXB (105090860): tenascin-X isoform X1 [K06252]
TNR (105099963): tenascin-R [K06252]
TNN (105099990): tenascin-N isoform X1 [K06252]
TNC (105103745): tenascin isoform X7 [K06252]
IBSP (105091574): bone sialoprotein 2 [K06253]
TLN2 (105095822): talin-2 isoform X1 [K06271]
TLN1 (105102295): talin-1 isoform X1 [K06271]
ILK (105097907): integrin-linked protein kinase isoform X1 [K06272; EC 2.7.11.1]
PARVA (105086697): alpha-parvin isoform X1 [K06275]
PARVG (105091854): gamma-parvin isoform X3 [K06275]
PARVB (105091856): beta-parvin [K06275]
ITGAM (105089721): integrin alpha-M [K06461]
ITGAX (105089720): integrin alpha-X [K06462]
ITGB2 (105101515): LOW QUALITY PROTEIN: integrin beta-2 [K06464]
ITGA2B (105094425): integrin alpha-IIb precursor [K06476]
ITGA1 (105084260): integrin alpha-1 isoform X2 [K06480]
ITGA2 (105084263): integrin alpha-2 [K06481]
ITGA3 (105104827): integrin alpha-3 isoform X1 [K06482]
ITGA4 (105098747): integrin alpha-4 isoform X1 [K06483]
ITGA5 (105101003): integrin alpha-5 isoform X1 [K06484]
ITGA6 (105091094): integrin alpha-6 isoform X1 [K06485]
ICAM3 (105087639): intercellular adhesion molecule 3 isoform X1 [K06486]
ITGAV (105098976): integrin alpha-V precursor [K06487]
ICAM1 (105087642): intercellular adhesion molecule 1 [K06490]
ITGB3 (105090426): integrin beta-3 isoform X1 [K06493]
ICAM2 (105090397): intercellular adhesion molecule 2 [K06523]
ICAM2 (105104572): intercellular adhesion molecule 2 isoform X1 [K06523]
ITGAE (105095759): integrin alpha-E [K06524]
ITGB4 (105104653): integrin beta-4 isoform X1 [K06525]
VCAM1 (105084935): vascular cell adhesion protein 1 isoform X2 [K06527]
ICAM4 (105087688): intercellular adhesion molecule 4 [K06581]
105106632: LOW QUALITY PROTEIN: integrin alpha-7-like [K06583]
ITGA8 (105096922): integrin alpha-8 [K06584]
ITGA9 (105090729): integrin alpha-9 [K06585]
ITGA10 (105105882): integrin alpha-10 isoform X1 [K06586]
ITGA11 (105087311): integrin alpha-11 [K06587]
ITGB5 (105090274): integrin beta-5 [K06588]
ITGB6 (105093695): integrin beta-6 isoform X1 [K06589]
ITGB7 (105094574): integrin beta-7 isoform X1 [K06590]
ITGB8 (105092896): integrin beta-8 [K06591]
ITGAD (105089741): LOW QUALITY PROTEIN: integrin alpha-D [K06594]
MADCAM1 (105093405): mucosal addressin cell adhesion molecule 1 isoform X2 [K06779]
NPNT (105089598): nephronectin [K06824]
FBN1 (105104860): fibrillin-1 [K06825]
MTOR (105107024): serine/threonine-protein kinase mTOR isoform X1 [K07203; EC 2.7.11.1]
RAC2 (105101582): ras-related C3 botulinum toxin substrate 2 isoform X1 [K07860]
RAC3 (105102215): ras-related C3 botulinum toxin substrate 3 isoform X1 [K07861]
COL9A1 (105085059): collagen alpha-1(IX) chain isoform X1 [K08131]
COL9A3 (105095699): LOW QUALITY PROTEIN: collagen alpha-3(IX) chain [K08131]
COL9A2 (105103374): collagen alpha-2(IX) chain [K08131]
CCND2 (105091327): LOW QUALITY PROTEIN: G1/S-specific cyclin-D2 [K10151]
CCND3 (105086756): G1/S-specific cyclin-D3 isoform X1 [K10152]
TGFB1 (105093367): transforming growth factor beta-1 proprotein isoform X1 [K13375]
THBS1 (105096896): thrombospondin-1 [K16857]
VEGFB (105101542): vascular endothelial growth factor B isoform X1 [K16858]
PGF (105086095): placenta growth factor isoform X5 [K16859]
FERMT1 (105101329): kindlin 1 [K17082]
FERMT2 (105091428): kindlin 2 [K17083]
FERMT3 (105101538): fermitin family homolog 3 [K17084]
PDGFB (105091934): platelet-derived growth factor subunit B [K17386]
COL2A1 (105103802): collagen alpha-1(II) chain [K19719]
NCK2 (105099095): LOW QUALITY PROTEIN: cytoplasmic protein NCK2 [K19862]
DMP1 (105091577): dentin matrix acidic phosphoprotein 1 [K23328]
LIMS2 (105084490): LIM and senescent cell antigen-like-containing domain protein 1/2 [K23354]
LIMS1 (105099087): LIM and senescent cell antigen-like-containing domain protein 1/2 [K23354]
FRAS1 (105091707): extracelluar matrix protein FRAS1 [K23379]
FREM2 (105091019): FRAS1-related extracelluar matrix protein 1/2 [K23380]
FREM1 (105095959): FRAS1-related extracelluar matrix protein 1/2 [K23380]
116156512: dentin sialophosphoprotein [K23573]
FLNB (105089800): filamin-B isoform X1 [K27392]
